# Phytohormone action > cytokinin > conjugation and degradation > cytokinin dehydrogenase

Organism: Brassica napus
Source: MapMan bin assignment (PLAZA 5.0)

Genes assigned to this bin (23):
- A10p18830
- C03p27820
- A02p08840
- A03p59040
- C04p02770
- BNapus_Darmor_BZH_scaffold_38p01010
- C07p02570
- C09p48630
- C02p14730
- A04p31680
- A10p14280
- C09p54840
- C07p57090
- C04p69100
- A05p02330
- A03p23300
- C09p14610
- C08p38050
- A07p01280
- A07p41010
- A09p12400
- C06p49450
- A09p55110

Identifier: 11.4.3.2
Parent bin: Phytohormone action > cytokinin > conjugation and degradation
